AGORA2 Propionibacterium acidipropionici ATCC 4875: CoA synthesis
Organism: Propionibacterium acidipropionici ATCC 4875
12 reactions and 15 genes.
Reactions are grouped by the subsystem they have in other AGORA2 strains.

1. acyl-carrier protein synthase, EC 2.7.8.7
   apoprotein + CoA => acyl carrier protein + H+ + adenosine 3,5-bismonophosphate(4-)  (cytoplasm)
   Genes: g.25121.CDS.2805 or g.25121.CDS.835

2. ATP:Pantothenate 4-Phosphotransferase, EC 2.7.1.33
   ATP + pantetheine <=> ADP + H+ + Pantetheine 4-phosphate  (cytoplasm)
   Genes: 1171373.8.2474_7.peg or 1171373.8.2891_7.peg

3. Phosphopantetheine Adenylyltransferase (Ec 2.7.7.3)
   ATP + H+ + Pantetheine 4-phosphate => Dephospho-CoA + Diphosphate  (cytoplasm)
   Genes: 1171373.8.1604_16.peg or 1171373.8.2132_15.peg or 1171373.8.3136_16.peg

4. Dephospho Coenzyme A Kinase, EC 2.7.1.24
   ATP + Dephospho-CoA => ADP + CoA + H+  (cytoplasm)
   Genes: 1171373.8.1300_12.peg

5. 2 dehydropantoate formaldehyde lyase 3 methyl 2 oxobutanoate forming
   2-Dehydropantoate <=> 3-methyl-2-oxobutanoate + formaldehyde  (cytoplasm)
   Genes: g.25121.CDS.2386

6. 3-methyl-2-oxobutanoate hydroxymethyltransferase, EC 2.1.2.11
   3-methyl-2-oxobutanoate + H2O + 5,10-Methylenetetrahydrofolate => 2-Dehydropantoate + 5,6,7,8-Tetrahydrofolate  (cytoplasm)
   Genes: g.25121.CDS.2386

7. 2-dehydropantoate 2-reductase, EC 1.1.1.169
   2-Dehydropantoate + H+ + NADPH => NADP+ + (R)-Pantoate  (cytoplasm)
   Genes: 1171373.8.134.peg or 1171373.8.1483.peg or 1171373.8.1695.peg or 1171373.8.2790.peg

8. pantothenate synthase, EC 6.3.2.1
   beta-alanine + ATP + (R)-Pantoate => AMP + H+ + (R)-Pantothenate + Diphosphate  (cytoplasm)

9. Pantothenate Kinase, EC 2.7.1.33
   ATP + (R)-Pantothenate => D-4-Phosphopantothenate + ADP + H+  (cytoplasm)
   Genes: 1171373.8.2474_7.peg or 1171373.8.2891_7.peg

10. Phosphopantothenate-Cysteine Ligase, EC 6.3.2.-, 6.3.2.5
   D-4-Phosphopantothenate + ATP + L-cysteine => N-((R)-4-Phosphopantothenoyl)-L-cysteine + AMP + H+ + Diphosphate  (cytoplasm)
   Genes: 1171373.8.peg.1746

11. Phosphopantothenoylcysteine Decarboxylase, EC 4.1.1.36
   N-((R)-4-Phosphopantothenoyl)-L-cysteine + H+ => CO2 + Pantetheine 4-phosphate  (cytoplasm)
   Genes: 1171373.8.1746.peg

12. (R)-4-Phosphopantothenate:L-Cysteine Ligase Ec:6.3.2.5
   D-4-Phosphopantothenate + CTP + L-cysteine => N-((R)-4-Phosphopantothenoyl)-L-cysteine + CMP + H+ + Diphosphate  (cytoplasm)
   Genes: 1171373.8.1746.peg